One subsystem of Path2Models BMID000000141305, a genome-scale metabolic model of Laccaria bicolor (strain S238N-H82 / ATCC MYA-4686): 38 reactions and 46 genes.
The model assigns no subsystems; reactions are grouped by the KEGG pathway of their KEGG reaction, so a group may be only a fragment of its pathway. Arrows are two-way because the pipeline did not curate directions.

1. Succinate:ubiquinone oxidoreductase, EC 1.3.5.1
   succinate(2-) + Ubiquinone <-> Ubiquinol + fumarate(2-)  (intracellular)
   Genes: LACBIDRAFT_182791 or LACBIDRAFT_188373 or LACBIDRAFT_189604 or LACBIDRAFT_247971 or LACBIDRAFT_249103 or LACBIDRAFT_295137

2. (S)-malate hydro-lyase (fumarate-forming), EC 4.2.1.2
   H2O + fumarate(2-) <-> (S)-malate  (intracellular)
   Genes: LACBIDRAFT_300776

3. (S)-malate:NAD+ oxidoreductase, EC 1.1.1.299, 1.1.1.37, 1.1.1.38
   H(+) + NADH(2-) + oxaloacetate <-> NAD(+) + (S)-malate  (intracellular)
   Genes: LACBIDRAFT_185536 or LACBIDRAFT_326114

4. (S)-malate:NAD+ oxidoreductase (decarboxylating), EC 1.1.1.38, 1.1.1.39, 1.1.1.40, 4.1.1.3
   NAD(+) + (S)-malate <-> NADH(2-) + CO(2) + pyruvate  (intracellular)
   Genes: LACBIDRAFT_240874 or LACBIDRAFT_255095 or LACBIDRAFT_188199 or LACBIDRAFT_297458

5. pyruvate:thiamin diphosphate acetaldehydetransferase (decarboxylating), EC 1.2.4.1, 2.2.1.6, 4.1.1.1
   H(+) + H(+) + pyruvate + Thiamine diphosphate <-> CO(2) + 2-Hydroxyethyl-ThPP  (intracellular)
   Genes: LACBIDRAFT_188370 or LACBIDRAFT_188842 or LACBIDRAFT_298422 or LACBIDRAFT_184682 or LACBIDRAFT_191581 or LACBIDRAFT_182385 or LACBIDRAFT_378984

6. R03270, EC 1.2.4.1
   H(+) + [Dihydrolipoyllysine-residue acetyltransferase] S-acetyldihydrolipoyllysine + Thiamine diphosphate <-> 2-Hydroxyethyl-ThPP + Enzyme N6-(lipoyl)lysine  (intracellular)
   Genes: LACBIDRAFT_188842 or LACBIDRAFT_298422 or LACBIDRAFT_182385 or LACBIDRAFT_188370 or LACBIDRAFT_378984

7. enzyme N6-(dihydrolipoyl)lysine:NAD+ oxidoreductase, EC 1.8.1.4
   H(+) + NADH(2-) + Enzyme N6-(lipoyl)lysine <-> dihydrolipoylprotein + NAD(+)  (intracellular)
   Genes: LACBIDRAFT_182385 or LACBIDRAFT_245492 or LACBIDRAFT_384857 or LACBIDRAFT_230442 or LACBIDRAFT_303987 or LACBIDRAFT_319398 or LACBIDRAFT_188370 or LACBIDRAFT_188842 or LACBIDRAFT_298422 or LACBIDRAFT_378984

8. acetyl-CoA:enzyme N6-(dihydrolipoyl)lysine S-acetyltransferase, EC 2.3.1.12
   dihydrolipoylprotein + acetyl-CoA(4-) <-> CoA + [Dihydrolipoyllysine-residue acetyltransferase] S-acetyldihydrolipoyllysine  (intracellular)
   Genes: LACBIDRAFT_378984 or LACBIDRAFT_182385 or LACBIDRAFT_188370 or LACBIDRAFT_188842 or LACBIDRAFT_298422

9. Acetaldehyde:NAD+ oxidoreductase, EC 1.17.1.4, 1.2.1.18, 1.2.1.19, 1.2.1.21, 1.2.1.22, 1.2.1.24, 1.2.1.28, 1.2.1.3, 1.2.1.31, 1.2.1.32, 1.2.1.36, 1.2.1.39, 1.2.1.41, 1.2.1.46, 1.2.1.47, 1.2.1.48, 1.2.1.5, 1.2.1.69, 1.2.1.8, 1.5.1.12
   H2O + acetaldehyde + NAD(+) <-> 2 H(+) + NADH(2-) + acetate  (intracellular)
   Genes: LACBIDRAFT_188764 or LACBIDRAFT_191009 or LACBIDRAFT_248281 or LACBIDRAFT_256254 or LACBIDRAFT_392399

10. Acetaldehyde:NADP+ oxidoreductase, EC 1.2.1.3, 1.2.1.4, 1.2.1.5
   H2O + NADP(+) + acetaldehyde <-> 2 H(+) + acetate + NADPH  (intracellular)
   Genes: LACBIDRAFT_392399 or LACBIDRAFT_188764 or LACBIDRAFT_191009 or LACBIDRAFT_248281 or LACBIDRAFT_256254

11. Acetyl-CoA hydrolase, EC 3.1.2.1
   H2O + acetyl-CoA(4-) <-> H(+) + CoA + acetate  (intracellular)
   Genes: LACBIDRAFT_252427

12. ATP:acetate adenylyltransferase, EC 6.2.1.1
   H(+) + acetate + ATP <-> diphosphate(3-) + acetyl AMP  (intracellular)
   Genes: LACBIDRAFT_185985

13. acetyl adenylate:CoA acetyltransferase, EC 6.2.1.1
   H(+) + AMP + acetyl-CoA(4-) <-> CoA + acetyl AMP  (intracellular)
   Genes: LACBIDRAFT_185985

14. Acetate:CoA ligase (ADP-forming), EC 6.2.1.13
   CoA + acetate + ATP <-> acetyl-CoA(4-) + ADP + phosphate  (intracellular)
   Genes: LACBIDRAFT_185985

15. Acetyl-CoA:acetyl-CoA C-acetyltransferase, EC 2.3.1.16, 2.3.1.9
   CoA + acetoacetyl-CoA(4-) <-> 2 acetyl-CoA(4-)  (intracellular)
   Genes: THIK-5 [LACBIDRAFT_311721]

16. acetyl-CoA:3-methyl-2-oxobutanoate C-acetyltransferase (thioester-hydrolysing, carboxymethyl-forming), EC 2.3.3.13, 4.1.3.12
   H2O + acetyl-CoA(4-) + 3-methyl-2-oxobutanoate <-> H(+) + CoA + (2S)-2-isopropylmalate(2-)  (intracellular)
   Genes: LACBIDRAFT_244298

17. acetyl-CoA:2-oxoglutarate C-acetyltransferase (thioester-hydrolysing, carboxymethyl forming), EC 2.3.3.14, 4.1.3.21
   H2O + 2-oxoglutarate + acetyl-CoA(4-) <-> H(+) + (2R)-homocitrate + CoA  (intracellular)
   Genes: LACBIDRAFT_291144

18. acetyl-CoA:glyoxylate C-acetyltransferase (thioester-hydrolysing, carboxymethyl-forming), EC 2.3.3.9, 4.1.3.2
   H2O + acetyl-CoA(4-) + glyoxylate <-> H(+) + CoA + (S)-malate  (intracellular)
   Genes: LACBIDRAFT_314107

19. (S)-Malate:NADP+ oxidoreductase(oxaloacetate-decarboxylating), EC 1.1.1.38, 1.1.1.39, 1.1.1.40, 4.1.1.3
   CO(2) + pyruvate + NADPH <-> NADP(+) + (S)-malate  (intracellular)
   Genes: LACBIDRAFT_188199 or LACBIDRAFT_297458

20. (S)-Lactate:oxaloacetate oxidoreductase, EC 1.1.99.7
   pyruvate + (S)-malate <-> (S)-lactate + oxaloacetate  (intracellular)
   Genes: LACBIDRAFT_296363

21. (S)-Lactate:ferricytochrome-c 2-oxidoreductase, EC 1.1.2.3
   2 H(+) + pyruvate + 2 ferrocytochrome c <-> (S)-lactate + 2 ferricytochrome c  (intracellular)
   Genes: LACBIDRAFT_296363

22. (R)-Lactate:ferricytochrome-c 2-oxidoreductase, EC 1.1.2.4
   2 H(+) + pyruvate + 2 ferrocytochrome c <-> 2 ferricytochrome c + (R)-lactate  (intracellular)
   Genes: LACBIDRAFT_151694

23. (R)-S-Lactoylglutathione hydrolase, EC 3.1.2.6
   H(+) + (R)-lactate + glutathione <-> (R)-S-lactoylglutathionate(1-) + H2O  (intracellular)
   Genes: LACBIDRAFT_183753

24. (R)-S-Lactoylglutathione methylglyoxal-lyase (isomerizing), EC 4.4.1.5
   methylglyoxal + glutathione <-> (R)-S-lactoylglutathionate(1-)  (intracellular)
   Genes: LACBIDRAFT_172709

25. (S)-Lactate:NAD+ oxidoreductase, EC 1.1.1.27
   H(+) + NADH(2-) + pyruvate <-> (S)-lactate + NAD(+)  (intracellular)
   Genes: LACBIDRAFT_296363

26. (R)-Lactaldehyde:NAD+ oxidoreductase, EC 1.1.1.21, 1.1.1.78, 1.1.1.79
   H(+) + NADH(2-) + methylglyoxal <-> NAD(+) + (R)-lactaldehyde  (intracellular)
   Genes: LACBIDRAFT_310262

27. ATP:oxaloacetate carboxy-lyase (transphosphorylating;phosphoenolpyruvate-forming), EC 4.1.1.49
   CO(2) + ADP + phosphoenolpyruvate <-> ATP + oxaloacetate  (intracellular)
   Genes: LACBIDRAFT_234370

28. Pyruvate:carbon-dioxide ligase (ADP-forming), EC 6.4.1.1
   pyruvate + ATP + bicarbonate <-> H(+) + oxaloacetate + ADP + phosphate  (intracellular)
   Genes: PYC [LACBIDRAFT_185474]

29. phosphate:oxaloacetate carboxy-lyase (adding phosphate;phosphoenolpyruvate-forming), EC 4.1.1.31
   H(+) + oxaloacetate + phosphate <-> CO(2) + H2O + phosphoenolpyruvate  (intracellular)
   Genes: LACBIDRAFT_234370

30. pyruvate:ferredoxin 2-oxidoreductase (CoA-acetylating), EC 1.2.7.-, 1.2.7.1
   H(+) + CO(2) + reduced ferredoxin + acetyl-CoA(4-) <-> CoA + oxidized ferredoxin + pyruvate  (intracellular)
   Genes: LACBIDRAFT_182385 or LACBIDRAFT_188842 or LACBIDRAFT_298422 or LACBIDRAFT_378984

31. ATP:pyruvate 2-O-phosphotransferase, EC 2.7.1.40
   pyruvate + ATP <-> H(+) + ADP + phosphoenolpyruvate  (intracellular)
   Genes: LACBIDRAFT_301694 or LACBIDRAFT_192576

32. NTP:pyruvate O2-phosphotransferase, EC 2.7.1.40
   pyruvate + ribonucleoside triphosphate <-> ribonucleoside diphosphate + phosphoenolpyruvate  (intracellular)
   Genes: LACBIDRAFT_301694

33. GTP:oxaloacetate carboxy-lyase (adding GTP;phosphoenolpyruvate-forming), EC 4.1.1.32
   H(+) + oxaloacetate + GTP <-> CO(2) + GDP(2-) + phosphoenolpyruvate  (intracellular)
   Genes: LACBIDRAFT_234370

34. ITP:oxaloacetate carboxy-lyase (adding ITP; phosphoenolpyruvate-forming), EC 4.1.1.32, 4.1.1.49
   H(+) + CO(2) + phosphoenolpyruvate + IDP <-> ITP(3-) + oxaloacetate  (intracellular)
   Genes: LACBIDRAFT_234370

35. oxaloacetate carboxy-lyase (pyruvate-forming), EC 1.1.1.38, 1.1.1.40, 4.1.1.-, 4.1.1.3
   H(+) + oxaloacetate <-> CO(2) + pyruvate  (intracellular)
   Genes: PYC [LACBIDRAFT_185474]

36. Acetyl-CoA:formate C-acetyltransferase, EC 1.97.1.4, 2.3.1.54
   CoA + pyruvate <-> acetyl-CoA(4-) + formate  (intracellular)
   Genes: LACBIDRAFT_182385 or LACBIDRAFT_188842 or LACBIDRAFT_298422 or LACBIDRAFT_378984

37. Acetyl-CoA:carbon-dioxide ligase (ADP-forming), EC 6.4.1.2
   H(+) + malonyl-CoA(5-) + ADP + phosphate <-> acetyl-CoA(4-) + ATP + bicarbonate  (intracellular)
   Genes: ACC1 [LACBIDRAFT_187554]

38. ATP:pyruvate,water phosphotransferase, EC 2.7.9.2
   H2O + pyruvate + ATP <-> 2 H(+) + AMP + phosphoenolpyruvate + phosphate  (intracellular)
   Genes: LACBIDRAFT_301694

Genes: LACBIDRAFT_188764, LACBIDRAFT_191009, LACBIDRAFT_248281, LACBIDRAFT_256254, LACBIDRAFT_392399, LACBIDRAFT_188370, LACBIDRAFT_188842, LACBIDRAFT_298422, LACBIDRAFT_184682, LACBIDRAFT_191581, LACBIDRAFT_182385, LACBIDRAFT_378984, LACBIDRAFT_301694, LACBIDRAFT_192576, LACBIDRAFT_245492, LACBIDRAFT_384857, LACBIDRAFT_230442, LACBIDRAFT_303987, LACBIDRAFT_319398, LACBIDRAFT_234370, LACBIDRAFT_182791, LACBIDRAFT_188373, LACBIDRAFT_189604, LACBIDRAFT_247971, LACBIDRAFT_249103, LACBIDRAFT_295137, LACBIDRAFT_300776, LACBIDRAFT_185536, LACBIDRAFT_326114, PYC, THIK-5, LACBIDRAFT_244298, LACBIDRAFT_291144, LACBIDRAFT_172709, LACBIDRAFT_151694, LACBIDRAFT_183753, LACBIDRAFT_240874, LACBIDRAFT_255095, LACBIDRAFT_188199, LACBIDRAFT_297458, LACBIDRAFT_314107, LACBIDRAFT_296363, LACBIDRAFT_185985, LACBIDRAFT_252427, ACC1, LACBIDRAFT_310262

Subsystem: Pyruvate metabolism